Threonine and Lysine Metabolism in Erythrobacter luteus KA37
Subsystem of EMBL GEMs Erythrobacter luteus KA37, a genome-scale metabolic model of Erythrobacter luteus KA37. It holds 13 reactions and 15 genes.
The model file names no subsystems; reactions are grouped by the subsystem or pathway that their identifiers have in BiGG, VMH, KEGG or MetaCyc, so a group may be only a fragment of its pathway.

1. Aspartate kinase (ASPK), EC 2.7.2.4
   L-Aspartate + ATP <=> 4-Phospho-L-aspartate + ADP  (cytosol)
   Genes: WP_047003755.1

2. Aspartate-semialdehyde dehydrogenase (ASAD), EC 1.2.1.11
   L-Aspartate 4-semialdehyde + NADP+ + Phosphate <=> 4-Phospho-L-aspartate + H+ + NADPH  (cytosol)
   Genes: WP_047003159.1

3. L-allo-threonine dehydrogenase (ATHRDHr), EC 1.1.1.381
   L-Allo-threonine + NADP+ <=> L-2-Amino-3-oxobutanoate + H+ + NADPH  (cytosol)
   Genes: WP_047002528.1

4. Homoserine dehydrogenase (NADPH) (HSDy), EC 1.1.1.3
   L-Homoserine + NADP+ <=> L-Aspartate 4-semialdehyde + H+ + NADPH  (cytosol)
   Genes: WP_047004073.1

5. Dihydrodipicolinate synthase (DHDPS)
   L-Aspartate 4-semialdehyde + Pyruvate => 2,3-Dihydrodipicolinate + H+ + 2 H2O  (cytosol)
   Genes: WP_047003221.1

6. Dihydrodipicolinate reductase (NADPH) (DHDPRy), EC 1.3.1.26
   2,3-Dihydrodipicolinate + H+ + NADPH => NADP+ + 2,3,4,5-Tetrahydrodipicolinate  (cytosol)
   Genes: WP_047003679.1

7. Tetrahydrodipicolinate succinylase (THDPS), EC 2.3.1.117
   H2O + Succinyl-CoA + 2,3,4,5-Tetrahydrodipicolinate => CoA + N-Succinyl-2-L-amino-6-oxoheptanedioate  (cytosol)
   Genes: WP_047004409.1

8. Succinyldiaminopimelate transaminase (SDPTA), EC 2.6.1.17
   2-Oxoglutarate + N-Succinyl-LL-2,6-diaminoheptanedioate <=> L-Glutamate + N-Succinyl-2-L-amino-6-oxoheptanedioate  (cytosol)
   Genes: WP_047004097.1

9. Homoserine kinase (HSK), EC 2.7.1.39
   ATP + L-Homoserine => ADP + H+ + O-Phospho-L-homoserine  (cytosol)
   Genes: WP_047004676.1

10. Threonine synthase (THRS), EC 4.2.3.1
   H2O + O-Phospho-L-homoserine => Phosphate + L-Threonine  (cytosol)
   Genes: WP_047002430.1

11. Succinyl-diaminopimelate desuccinylase (SDPDS), EC 3.5.1.18
   H2O + N-Succinyl-LL-2,6-diaminoheptanedioate => LL-2,6-Diaminoheptanedioate + Succinate  (cytosol)
   Genes: WP_047002503.1 or WP_047004469.1

12. Diaminopimelate epimerase (DAPE), EC 5.1.1.7
   LL-2,6-Diaminoheptanedioate <=> Meso-2,6-Diaminoheptanedioate  (cytosol)
   Genes: WP_047002723.1

13. Diaminopimelate decarboxylase (DAPDC), EC 4.1.1.20
   Meso-2,6-Diaminoheptanedioate + H+ => CO2 + L-Lysine  (cytosol)
   Genes: WP_047002416.1 or WP_047002812.1